A KEGG organism pathway
Organism: Morus notabilis (Eukaryotes > Plants > Eudicots > Mulberry family)
The steps and any description are KEGG's general ones. This genome's genes are matched to them by orthology.
Only part of this genome's gene assignments is listed here.

## Reactions
  2-Oxo-3-hydroxy-4-phosphobutanoate <=> O-Phospho-4-hydroxy-L-threonine. O-Phospho-4-hydroxy-L-threonine + 2-Oxoglutarate <=> 2-Oxo-3-hydroxy-4-phosphobutanoate + L-Glutamate (R05085, EC 2.6.1.52). Catalysed by phosphoserine aminotransferase: 21409226.
  Pyridoxine phosphate => Pyridoxal phosphate. Pyridoxine phosphate + Oxygen <=> Hydrogen peroxide + Pyridoxal phosphate (R00278, EC 1.4.3.5). Catalysed by pyridoxamine 5'-phosphate oxidase: 21406240; pyridoxal 5'-phosphate synthase / NAD(P)H-hydrate epimerase: 21408715.
  D-Ribose 5-phosphate + D-Glyceraldehyde 3-phosphate + L-Glutamine => Pyridoxal phosphate. D-Ribose 5-phosphate + D-Glyceraldehyde 3-phosphate + L-Glutamine <=> Pyridoxal phosphate + L-Glutamate + 3 H2O + Orthophosphate (R10089, EC 4.3.3.6). Catalysed by pyridoxal 5'-phosphate synthase pdxS subunit: 21404838, 21408857; pyridoxal 5'-phosphate synthase pdxT subunit: 21391064.
  O-Phospho-4-hydroxy-L-threonine => 4-Hydroxy-L-threonine. O-Phospho-4-hydroxy-L-threonine + H2O <=> 4-Hydroxy-L-threonine + Orthophosphate (R05086, EC 4.2.3.1). Catalysed by threonine synthase: 21396633, 21409958.
  Pyridoxine <=> Pyridoxal. Pyridoxine + NADP+ <=> Pyridoxal + NADPH + H+ (R01708, EC 1.1.1.65). Catalysed by pyridoxine 4-dehydrogenase: 21385252.
  Pyridoxal => Pyridoxal phosphate. ATP + Pyridoxal <=> ADP + Pyridoxal phosphate (R00174, EC 2.7.1.35). Catalysed by pyridoxine kinase: 21398646.
  Pyridoxal phosphate => Pyridoxal. Pyridoxal phosphate + H2O <=> Pyridoxal + Orthophosphate (R00173, EC 3.1.3.74). Catalysed by pyridoxal phosphate phosphatase PHOSPHO2: 21388051, 21391486, 21402457, 21404627, 21409875.
  Pyridoxine <=> Pyridoxal. Pyridoxine + Oxygen <=> Pyridoxal + Hydrogen peroxide (R01711, EC 1.4.3.5). Catalysed by pyridoxamine 5'-phosphate oxidase: 21406240; pyridoxal 5'-phosphate synthase / NAD(P)H-hydrate epimerase: 21408715.
  Pyridoxine => Pyridoxine phosphate. ATP + Pyridoxine <=> ADP + Pyridoxine phosphate (R01909, EC 2.7.1.35). Catalysed by pyridoxine kinase: 21398646.
  Pyridoxine phosphate => Pyridoxine. Pyridoxine + Orthophosphate <=> Pyridoxine phosphate + H2O (R01911, EC 3.1.3.74). Catalysed by pyridoxal phosphate phosphatase PHOSPHO2: 21388051, 21391486, 21402457, 21404627, 21409875.
  Pyridoxamine phosphate => Pyridoxal phosphate. Pyridoxamine phosphate + H2O + Oxygen <=> Pyridoxal phosphate + Ammonia + Hydrogen peroxide (R00277, EC 1.4.3.5). Catalysed by pyridoxamine 5'-phosphate oxidase: 21406240; pyridoxal 5'-phosphate synthase / NAD(P)H-hydrate epimerase: 21408715.
  Pyridoxamine <=> Pyridoxal. Pyridoxamine + H2O + Oxygen <=> Pyridoxal + Ammonia + Hydrogen peroxide (R01710, EC 1.4.3.5). Catalysed by pyridoxamine 5'-phosphate oxidase: 21406240; pyridoxal 5'-phosphate synthase / NAD(P)H-hydrate epimerase: 21408715.
  Pyridoxamine => Pyridoxamine phosphate. ATP + Pyridoxamine <=> ADP + Pyridoxamine phosphate (R02493, EC 2.7.1.35). Catalysed by pyridoxine kinase: 21398646.
  Pyridoxamine phosphate => Pyridoxamine. Pyridoxamine + Orthophosphate <=> Pyridoxamine phosphate + H2O (R02494, EC 3.1.3.74). Catalysed by pyridoxal phosphate phosphatase PHOSPHO2: 21388051, 21391486, 21402457, 21404627, 21409875.

This pathway is Vitamin B6 metabolism - Morus notabilis.
KEGG pathway mnt00750
Class: Metabolism > Metabolism of cofactors and vitamins

## Modules complete in this genome
  Pyridoxal phosphate biosynthesis, R5P + glyceraldehyde-3P + glutamine => pyridoxal-P (M00916)
